Organism: Cupriavidus cauae. Proteins placed by automatic annotation (unreviewed entries).

Sub-pathway: GDP-L-fucose from GDP-alpha-D-mannose
Step 2 of 2: GDP-L-fucose synthase (EC 1.1.1.271). Genes: fcl (F1599_23550, A0A5M8A5G2)
  GDP-beta-L-fucose + NADP(+) = GDP-4-dehydro-alpha-D-rhamnose + NADPH + H(+) [RHEA:18885]

Pathway: GDP-L-fucose biosynthesis via de novo pathway (nucleotide-sugar biosynthesis) in Cupriavidus cauae.
